Organism: Nanchangia anserum C64, genome GCF_015240065.1 (Actinomycetota); 7 of 18 orthologous groups of one pathway present.

- Pgi, Glucose-6-phosphate isomerase (COG0166; EC 5.3.1.9): H8R18_RS01520 (WP_191072230.1, 556 aa)
- PfkA, 6-phosphofructokinase, ATP- or PPi-dependent (COG0205; EC 2.7.1.11;EC 2.7.1.90): H8R18_RS04660 (WP_191070939.1, 405 aa)
- RbsK, 6-phosphofructokinase, ribokinase family (COG0524; EC 2.7.1.11): H8R18_RS00305 (WP_191071718.1, 317 aa), H8R18_RS02890 (WP_194189373.1, 227 aa), H8R18_RS05050 (WP_191071006.1, 318 aa), H8R18_RS07515 (WP_191071424.1, 317 aa)
- TpiA, Triosephosphate isomerase (COG0149; EC 5.3.1.1): H8R18_RS03990 (WP_191070831.1, 259 aa)
- GapA, Glyceraldehyde-3-phosphate dehydrogenase (COG0057; EC 1.2.1.12): H8R18_RS03980 (WP_191070829.1, 335 aa)
- Pgk, 3-phosphoglycerate kinase (COG0126; EC 2.7.2.3): H8R18_RS03985 (WP_191070830.1, 396 aa)
- PykF, Pyruvate kinase (COG0469; EC 2.7.1.40): H8R18_RS03860 (WP_191070807.1, 478 aa)
Not found in this genome: Glk (COG0837), Hxk (COG5026), OxdD (COG2140), Pfk2 (COG4809), Fba (COG0191), Fba1 (COG3588), FbaB (COG1830), GpmA (COG0588), GpmI (COG0696), ApgM (COG3635), Eno (COG0148)

Pathway or system: Glycolysis.
